A KEGG organism pathway
Organism: Halomonas aestuarii (Prokaryotes > Bacteria > other Gammaproteobacteria > Halomonas)
Genes are placed on KEGG's reference pathway by orthology. The organism may not use every step.

Reaction sequence 1
(1) Acetyl-CoA + Oxaloacetate <=> Citrate. Citrate + CoA <=> Acetyl-CoA + H2O + Oxaloacetate (R00351, EC 2.3.3.1). Catalysed by citrate synthase: BOX17_12545.
(2) Citrate <=> cis-Aconitate. Citrate <=> cis-Aconitate + H2O (R01325, EC 4.2.1.3). Catalysed by aconitate hydratase: BOX17_09880, BOX17_10825; aconitate hydratase 2 / 2-methylisocitrate dehydratase: BOX17_00115.
(3) cis-Aconitate <=> Isocitrate. Isocitrate <=> cis-Aconitate + H2O (R01900, EC 4.2.1.3). Catalysed by aconitate hydratase: BOX17_09880, BOX17_10825; aconitate hydratase 2 / 2-methylisocitrate dehydratase: BOX17_00115.
(4) Isocitrate => Glyoxylate. Isocitrate <=> Succinate + Glyoxylate (R00479, EC 4.1.3.1). Catalysed by isocitrate/methylisocitrate lyase: BOX17_12750.
(5) Acetyl-CoA + Glyoxylate <=> (S)-Malate. (S)-Malate + CoA <=> Acetyl-CoA + H2O + Glyoxylate (R00472, EC 2.3.3.9). Catalysed by malate synthase: BOX17_08260.
(6) (S)-Malate <=> Oxaloacetate. (S)-Malate + NAD+ <=> Oxaloacetate + NADH + H+ (R00342, EC 1.1.1.37). Catalysed by malate dehydrogenase: BOX17_03420.

Further reactions
- Acetyl-CoA => Acetoacetyl-CoA. 2 Acetyl-CoA <=> CoA + Acetoacetyl-CoA (R00238, EC 2.3.1.9). Catalysed by acetyl-CoA C-acetyltransferase: BOX17_13505, BOX17_08680, BOX17_13470.
- Acetoacetyl-CoA => (R)-3-Hydroxybutanoyl-CoA. (R)-3-Hydroxybutanoyl-CoA + NADP+ <=> Acetoacetyl-CoA + NADPH + H+ (R01977, EC 1.1.1.36). Catalysed by acetoacetyl-CoA reductase: BOX17_09605.
- 2-Phosphoglycolate => Glycolate. 2-Phosphoglycolate + H2O <=> Glycolate + Orthophosphate (R01334, EC 3.1.3.18). Catalysed by phosphoglycolate phosphatase: BOX17_01580, BOX17_02865.
- Glycolate + Oxygen <=> Glyoxylate + Hydrogen peroxide (R00475, EC 1.1.3.15). Catalysed by glycolate dehydrogenase FAD-linked subunit: BOX17_04530; glycolate dehydrogenase FAD-binding subunit: BOX17_04535; glycolate dehydrogenase iron-sulfur subunit: BOX17_04540.
- Glyoxylate + L-Glutamate => 2-Oxoglutarate + Glycine. Glycine + 2-Oxoglutarate <=> Glyoxylate + L-Glutamate (R00372, EC 2.6.1.44). Catalysed by alanine-glyoxylate transaminase / serine-glyoxylate transaminase / serine-pyruvate transaminase: BOX17_04485.
- Glyoxylate => Glycine. L-Alanine + Glyoxylate <=> Pyruvate + Glycine (R00369, EC 2.6.1.44). Catalysed by alanine-glyoxylate transaminase / serine-glyoxylate transaminase / serine-pyruvate transaminase: BOX17_04485.
- Glycine => L-Serine. 5,10-Methylenetetrahydrofolate + Glycine + H2O <=> Tetrahydrofolate + L-Serine (R00945, EC 2.1.2.1). Catalysed by glycine hydroxymethyltransferase: glyA (BOX17_03710).
- L-Serine + Glyoxylate <=> Hydroxypyruvate + Glycine (R00588, EC 2.6.1.45). Catalysed by alanine-glyoxylate transaminase / serine-glyoxylate transaminase / serine-pyruvate transaminase: BOX17_04485.
- Hydroxypyruvate => D-Glycerate. D-Glycerate + NAD+ <=> Hydroxypyruvate + NADH + H+ (R01388, EC 1.1.1.29, 1.1.1.81). Catalysed by glycerate dehydrogenase: BOX17_15690; glyoxylate/hydroxypyruvate reductase: BOX17_04130, BOX17_11710.
- Hydroxypyruvate => D-Glycerate. D-Glycerate + NADP+ <=> Hydroxypyruvate + NADPH + H+ (R01392, EC 1.1.1.79, 1.1.1.81). Catalysed by glyoxylate/hydroxypyruvate reductase: BOX17_04130, BOX17_11710.
- Glycine => Ammonia. Glycine + Tetrahydrofolate + NAD+ <=> 5,10-Methylenetetrahydrofolate + Ammonia + CO2 + NADH + H+ (R01221, EC 1.4.1.27). Catalysed by glycine cleavage system P protein (glycine dehydrogenase): BOX17_15925; dihydrolipoyl dehydrogenase: BOX17_12580, BOX17_10600; glycine cleavage system T protein (aminomethyltransferase): gcvT (BOX17_15910); glycine cleavage system H protein: BOX17_15920.
- Glyoxylate => 2-Hydroxy-3-oxopropanoate. 2 Glyoxylate <=> 2-Hydroxy-3-oxopropanoate + CO2 (R00013, EC 4.1.1.47). Catalysed by tartronate-semialdehyde synthase: BOX17_04390.
- Formate <=> CO2. Formate + NAD+ <=> H+ + CO2 + NADH (R00519, EC 1.17.1.9). Catalysed by formate dehydrogenase major subunit: BOX17_15320, BOX17_07370; formate dehydrogenase iron-sulfur subunit: BOX17_15315; formate dehydrogenase subunit gamma: BOX17_15310; formate dehydrogenase beta subunit: BOX17_07375.
- Glycolate <=> Glyoxylate. Glycolate + NADP+ <=> Glyoxylate + NADPH + H+ (R00465, EC 1.1.1.79). Catalysed by glyoxylate/hydroxypyruvate reductase: BOX17_04130, BOX17_11710.
- Glycolate => Glyoxylate. Glycolate + Acceptor <=> Glyoxylate + Reduced acceptor (R00476, EC 1.1.99.14). Catalysed by glycolate dehydrogenase FAD-linked subunit: BOX17_04530; glycolate dehydrogenase FAD-binding subunit: BOX17_04535; glycolate dehydrogenase iron-sulfur subunit: BOX17_04540.
- Glycolate <=> Glyoxylate. Glycolate + NAD+ <=> Glyoxylate + NADH + H+ (R00717, EC 1.1.1.29). Catalysed by glycerate dehydrogenase: BOX17_15690.
- L-Glutamate => L-Glutamine. ATP + L-Glutamate + Ammonia <=> ADP + Orthophosphate + L-Glutamine (R00253, EC 6.3.1.2). Catalysed by glutamine synthetase: BOX17_02035, BOX17_02080, BOX17_02115, BOX17_06550.
- Hydroxypyruvate <=> 2-Hydroxy-3-oxopropanoate (R01394, EC 5.3.1.22). Catalysed by hydroxypyruvate isomerase: BOX17_04385.
- D-Glycerate => 2-Phospho-D-glycerate. D-Glycerate + ATP <=> 2-Phospho-D-glycerate + ADP (R08572, EC 2.7.1.165). Catalysed by glycerate 2-kinase: BOX17_06110; glycerate 2-kinase: BOX17_04375.
- Acetate => Acetyl-CoA. ATP + Acetate + CoA <=> AMP + Diphosphate + Acetyl-CoA (R00235, EC 6.2.1.1). Catalysed by acetyl-CoA synthetase: BOX17_13515, BOX17_10775, BOX17_11070.
- 4-Hydroxy-2-oxoglutarate <=> Pyruvate + Glyoxylate (R00470, EC 4.1.3.42). Catalysed by 2-dehydro-3-deoxyphosphogluconate aldolase / (4S)-4-hydroxy-2-oxoglutarate aldolase: BOX17_03895.
- N-Formylderivatives => Formate. 10-Formyltetrahydrofolate + H2O <=> Formate + Tetrahydrofolate (R00944, EC 3.5.1.10). Catalysed by formyltetrahydrofolate deformylase: BOX17_14585.
- N-Formylderivatives => Formate. L-Formylkynurenine + H2O <=> Formate + L-Kynurenine (R01959, EC 3.5.1.9). Catalysed by arylformamidase: BOX17_03465.
- meso-Tartaric acid <=> 2-Hydroxy-3-oxosuccinate. meso-Tartaric acid + NAD+ <=> 2-Hydroxy-3-oxosuccinate + NADH + H+ (R02545, EC 1.1.1.93). Catalysed by tartrate dehydrogenase/decarboxylase / D-malate dehydrogenase: BOX17_04625.
- (R,R)-Tartaric acid <=> 2-Hydroxy-3-oxosuccinate. (R,R)-Tartaric acid + NAD+ <=> 2-Hydroxy-3-oxosuccinate + NADH + H+ (R06180, EC 1.1.1.93). Catalysed by tartrate dehydrogenase/decarboxylase / D-malate dehydrogenase: BOX17_04625.

This pathway is Glyoxylate and dicarboxylate metabolism - Halomonas aestuarii.
KEGG pathway hsi00630
Class: Metabolism > Carbohydrate metabolism

Modules complete in this genome
- Glyoxylate cycle (M00012)
- Glycine cleavage system (M00621)
